Organism: Chamaesiphon polymorphus CCALA 037. Proteins placed by automatic annotation (unreviewed entries).

Sub-pathway: dimethylallyl diphosphate from (2E)-4-hydroxy-3-methylbutenyl diphosphate
Step 1 of 1: 4-hydroxy-3-methylbut-2-enyl diphosphate reductase (EC 1.17.7.4). Genes: ispH (C7B77_00965, A0A2T1GND9)
  dimethylallyl diphosphate + 2 oxidized [2Fe-2S]-[ferredoxin] + H2O = (2E)-4-hydroxy-3-methylbut-2-enyl diphosphate + 2 reduced [2Fe-2S]-[ferredoxin] + 2 H(+) [RHEA:24825]
  isopentenyl diphosphate + 2 oxidized [2Fe-2S]-[ferredoxin] + H2O = (2E)-4-hydroxy-3-methylbut-2-enyl diphosphate + 2 reduced [2Fe-2S]-[ferredoxin] + 2 H(+) [RHEA:24488]

Pathway: dimethylallyl diphosphate biosynthesis (isoprenoid biosynthesis) in Chamaesiphon polymorphus CCALA 037.
